Prephenate biosynthesis in Mycobacterium decipiens

Class: Metabolic intermediate biosynthesis. Proteins placed by automatic annotation (unreviewed entries).

Sub-pathway: prephenate from chorismate
Step 1 of 1: chorismate mutase (EC 5.4.99.5). Genes: B8W66_15680 (A0A1X2LSP5)
  chorismate = prephenate [RHEA:13897]
